MapMan bin: RNA processing > organelle machinery > RNA modification > tRNA modification > MnmA pathway
Species: Actinidia chinensis
Database: MapMan bin assignment (PLAZA 5.0)
Identifier: 16.11.3.1.1
Parent bin: RNA processing > organelle machinery > RNA modification > tRNA modification
Child terms with annotated genes: RNA processing > organelle machinery > RNA modification > tRNA modification > MnmA pathway > tRNA thiouridylase (2)

RNA processing > organelle machinery > RNA modification > tRNA modification > MnmA pathway > tRNA thiouridylase (2):
Actinidia26439, Actinidia06337
